Clusters of the STRING functional association network
Organism: Pristionchus pacificus
Each line gives the genes, then the name.

WBGene00204902, WBGene00273313, WBGene00276802, WBGene00279019, WBGene00280251, WBGene00281527, WBGene00281400, WBGene00092611, WBGene00094717, WBGene00095444, WBGene00096234, WBGene00096814, WBGene00096826, WBGene00097305, WBGene00097306, WBGene00097643, WBGene00098593, WBGene00103125, WBGene00105002, WBGene00108118, WBGene00109861, WBGene00111117, WBGene00111383, WBGene00118375, WBGene00119161 -> Mixed, incl. Ether hydrolase activity, and N,N-dimethylaniline monooxygenase activity
WBGene00204902, WBGene00279019, WBGene00092611, WBGene00094717, WBGene00096814, WBGene00096826, WBGene00097305, WBGene00097306, WBGene00098593, WBGene00108118, WBGene00111383, WBGene00119161 -> Mixed, incl. Isochorismatase activity, and Protein initiator methionine removal
WBGene00204902, WBGene00279019, WBGene00094717, WBGene00096826, WBGene00097305, WBGene00098593, WBGene00108118 -> Mixed, incl. Isochorismatase activity, and Alpha/beta hydrolase family
WBGene00273313, WBGene00276802, WBGene00280251, WBGene00105002, WBGene00109861, WBGene00111117, WBGene00118375 -> Mixed, incl. NADPH oxidase H202-forming activity, and Microsome
WBGene00205520, WBGene00105373, WBGene00109944, WBGene00113442, WBGene00115220 -> Mixed, incl. Response to vitamin, and Axon guidance receptor activity
WBGene00280409, WBGene00093311, WBGene00095402, WBGene00096184, WBGene00096673, WBGene00101350, WBGene00105173, WBGene00106010 -> N,N-dimethylaniline monooxygenase activity, and Biosynthesis of maresins
WBGene00273156, WBGene00279352, WBGene00090902, WBGene00097537, WBGene00110318, WBGene00117474 -> Mixed, incl. Alcohol-forming fatty acyl-CoA reductase activity, and phytanoyl-CoA dioxygenase activity
WBGene00274010, WBGene00275811, WBGene00278812, WBGene00278235, WBGene00281450, WBGene00283300, WBGene00091264, WBGene00092432, WBGene00092879, WBGene00093084, WBGene00093558, WBGene00097787, WBGene00098433, WBGene00101419, WBGene00105247, WBGene00105455, WBGene00108271, WBGene00108319, WBGene00108552, WBGene00108879, WBGene00109120, WBGene00110364, WBGene00111152, WBGene00113117, WBGene00113118, WBGene00114119, WBGene00114210, WBGene00114809, WBGene00115695, WBGene00115698, WBGene00116181, WBGene00117310, WBGene00118258, WBGene00118925 -> Mixed, incl. Glycine, serine and threonine metabolism, and D-amino-acid oxidase activity
WBGene00274010, WBGene00275811, WBGene00278812, WBGene00278235, WBGene00281450, WBGene00091264, WBGene00092432, WBGene00093084, WBGene00093558, WBGene00097787, WBGene00098433, WBGene00105247, WBGene00105455, WBGene00108271, WBGene00108319, WBGene00108552, WBGene00108879, WBGene00109120, WBGene00110364, WBGene00111152, WBGene00113117, WBGene00113118, WBGene00114210, WBGene00114809, WBGene00115695, WBGene00115698, WBGene00118258, WBGene00118925 -> Mixed, incl. Glycine, serine and threonine metabolism, and D-amino-acid oxidase activity
WBGene00274010, WBGene00275811, WBGene00278812, WBGene00278235, WBGene00091264, WBGene00092432, WBGene00093084, WBGene00093558, WBGene00097787, WBGene00098433, WBGene00105247, WBGene00105455, WBGene00108552, WBGene00109120, WBGene00110364, WBGene00111152, WBGene00113117, WBGene00113118, WBGene00114210, WBGene00114809, WBGene00115695, WBGene00118258, WBGene00118925 -> Glycine, serine and threonine metabolism, and D-amino-acid oxidase activity
WBGene00274010, WBGene00278812, WBGene00091264, WBGene00092432, WBGene00093558, WBGene00097787, WBGene00098433, WBGene00105247, WBGene00105455, WBGene00108552, WBGene00110364, WBGene00113117, WBGene00114809, WBGene00118258, WBGene00118925 -> One carbon pool by folate, and Glycine, serine and threonine metabolism
WBGene00092432, WBGene00093558, WBGene00105247, WBGene00105455, WBGene00108552 -> Hydroxymethyl-, formyl- and related transferase activity, and Glycine binding
WBGene00274010, WBGene00278812, WBGene00091264, WBGene00097787, WBGene00113117, WBGene00118258 -> Mixed, incl. L-lysine catabolic process to acetyl-CoA via L-pipecolate, and Alanine metabolic process
WBGene00275811, WBGene00278235, WBGene00109120, WBGene00111152, WBGene00113118, WBGene00115695 -> Mixed, incl. D-amino-acid oxidase activity, and Rieske [2Fe-2S] domain
WBGene00272734, WBGene00273218, WBGene00283851, WBGene00092530, WBGene00093504, WBGene00094502, WBGene00100463, WBGene00101069, WBGene00111373, WBGene00112475 -> Mixed, incl. Thyroxine biosynthesis, and Insulin receptor complex
WBGene00283300, WBGene00092879, WBGene00101419, WBGene00114119, WBGene00116181 -> C-palmitoyltransferase activity, and Serine C-palmitoyltransferase complex
WBGene00204338, WBGene00274477, WBGene00280128, WBGene00099043, WBGene00109410, WBGene00113749, WBGene00114968 -> Ubiquinone binding, and Aldo/keto reductase family
WBGene00272734, WBGene00283851, WBGene00094502, WBGene00101069, WBGene00111373 -> Mixed, incl. Insulin receptor complex, and Phosphotyrosine-binding domain
WBGene00272546, WBGene00272726, WBGene00273798, WBGene00274317, WBGene00275279, WBGene00274971, WBGene00276711, WBGene00276325, WBGene00277188, WBGene00277045, WBGene00277116, WBGene00279002, WBGene00277420, WBGene00277880, WBGene00278196, WBGene00278351, WBGene00280361, WBGene00280493, WBGene00090008, WBGene00091380, WBGene00091536, WBGene00092779, WBGene00092872, WBGene00095097, WBGene00095291, WBGene00095953, WBGene00099110, WBGene00099846, WBGene00100078, WBGene00100563, WBGene00100809, WBGene00101160, WBGene00101307, WBGene00102379, WBGene00102629, WBGene00102819, WBGene00103041, WBGene00103765, WBGene00104741, WBGene00105040, WBGene00106002, WBGene00106812, WBGene00106824, WBGene00106938, WBGene00108055, WBGene00108227, WBGene00108403, WBGene00108716, WBGene00109544, WBGene00109738, WBGene00109891, WBGene00111449, WBGene00112245, WBGene00112483, WBGene00113059, WBGene00114305, WBGene00115995, WBGene00116891 -> Glutamine family amino acid metabolic process, and Arginine and proline metabolism
WBGene00272546, WBGene00272726, WBGene00273798, WBGene00274317, WBGene00275279, WBGene00274971, WBGene00276711, WBGene00276325, WBGene00277188, WBGene00277045, WBGene00277116, WBGene00279002, WBGene00277420, WBGene00277880, WBGene00278196, WBGene00278351, WBGene00280493, WBGene00090008, WBGene00091380, WBGene00091536, WBGene00092779, WBGene00092872, WBGene00095097, WBGene00095291, WBGene00095953, WBGene00099110, WBGene00099846, WBGene00100078, WBGene00100563, WBGene00100809, WBGene00101160, WBGene00101307, WBGene00102629, WBGene00102819, WBGene00103041, WBGene00103765, WBGene00104741, WBGene00105040, WBGene00106824, WBGene00106938, WBGene00108055, WBGene00108227, WBGene00108403, WBGene00108716, WBGene00109544, WBGene00109738, WBGene00109891, WBGene00112245, WBGene00112483, WBGene00113059, WBGene00115995, WBGene00116891 -> Mixed, incl. Glutamine family amino acid metabolic process, and Peptidase dimerisation domain
WBGene00272546, WBGene00272726, WBGene00273798, WBGene00274317, WBGene00275279, WBGene00274971, WBGene00276711, WBGene00276325, WBGene00277188, WBGene00277045, WBGene00277116, WBGene00279002, WBGene00277880, WBGene00278196, WBGene00280493, WBGene00090008, WBGene00091380, WBGene00091536, WBGene00092779, WBGene00092872, WBGene00095097, WBGene00095291, WBGene00095953, WBGene00099110, WBGene00099846, WBGene00100078, WBGene00100563, WBGene00100809, WBGene00101160, WBGene00101307, WBGene00102629, WBGene00102819, WBGene00104741, WBGene00105040, WBGene00106824, WBGene00106938, WBGene00108055, WBGene00108403, WBGene00108716, WBGene00109544, WBGene00109738, WBGene00109891, WBGene00112245, WBGene00113059, WBGene00116891 -> Mixed, incl. Glutamine family amino acid biosynthetic process, and Peptidase dimerisation domain
WBGene00272546, WBGene00274317, WBGene00275279, WBGene00276325, WBGene00277045, WBGene00279002, WBGene00277880, WBGene00278196, WBGene00090008, WBGene00092779, WBGene00092872, WBGene00095097, WBGene00095291, WBGene00099846, WBGene00100563, WBGene00101160, WBGene00102819, WBGene00108055, WBGene00108403, WBGene00109544, WBGene00109738, WBGene00112245, WBGene00116891 -> Glutamine family amino acid biosynthetic process, and Sulfate permease family
WBGene00272546, WBGene00274317, WBGene00275279, WBGene00276325, WBGene00277045, WBGene00279002, WBGene00277880, WBGene00278196, WBGene00090008, WBGene00092779, WBGene00092872, WBGene00095097, WBGene00099846, WBGene00100563, WBGene00108055, WBGene00109544, WBGene00116891 -> Mixed, incl. Glutamine family amino acid biosynthetic process, and Alba
WBGene00274317, WBGene00276325, WBGene00277045, WBGene00279002, WBGene00278196, WBGene00092872, WBGene00095097, WBGene00099846, WBGene00100563, WBGene00109544 -> Mixed, incl. Glutamine synthetase, beta-Grasp domain, and Alba
WBGene00274317, WBGene00278196, WBGene00092872, WBGene00095097, WBGene00109544 -> Glutamine synthetase, beta-Grasp domain, and Alba
WBGene00272726, WBGene00273798, WBGene00274971, WBGene00276711, WBGene00277188, WBGene00277116, WBGene00280493, WBGene00091380, WBGene00091536, WBGene00095953, WBGene00099110, WBGene00100078, WBGene00100809, WBGene00101307, WBGene00102629, WBGene00104741, WBGene00105040, WBGene00106824, WBGene00106938, WBGene00108716, WBGene00109891, WBGene00113059 -> Mixed, incl. Proline metabolic process, and Peptidase dimerisation domain
WBGene00272726, WBGene00273798, WBGene00274971, WBGene00276711, WBGene00280493, WBGene00091380, WBGene00091536, WBGene00099110, WBGene00100078, WBGene00100809, WBGene00101307, WBGene00102629, WBGene00104741, WBGene00105040, WBGene00106824, WBGene00108716, WBGene00113059 -> Mixed, incl. Peptidase dimerisation domain, and Pyridoxal-dependent decarboxylase, pyridoxal binding domain
WBGene00272726, WBGene00273798, WBGene00276711, WBGene00280493, WBGene00099110, WBGene00100078, WBGene00100809, WBGene00104741, WBGene00106824, WBGene00108716 -> Mixed, incl. Arginine metabolic process, and Degradation of GABA
WBGene00273798, WBGene00099110, WBGene00100078, WBGene00100809, WBGene00108716 -> Degradation of GABA, and Beta-alanine biosynthetic process
WBGene00272726, WBGene00276711, WBGene00280493, WBGene00104741, WBGene00106824 -> Arginine metabolic process, and Peptidase dimerisation domain
WBGene00277188, WBGene00277116, WBGene00095953, WBGene00106938, WBGene00109891 -> Proline metabolic process
WBGene00277420, WBGene00278351, WBGene00103041, WBGene00103765, WBGene00108227, WBGene00112483, WBGene00115995 -> Mixed, incl. Asparagine synthase, and Asparaginase
WBGene00280361, WBGene00102379, WBGene00106002, WBGene00106812, WBGene00111449, WBGene00114305 -> Mixed, incl. Biogenic amines are oxidatively deaminated to aldehydes by MAOA and MAOB, and Alanine dehydrogenase/PNT, C-terminal domain
WBGene00202743, WBGene00276173, WBGene00277755, WBGene00280295, WBGene00280294, WBGene00094702, WBGene00097129, WBGene00097130, WBGene00099445, WBGene00101147, WBGene00101148, WBGene00101705, WBGene00102795, WBGene00108059, WBGene00112841, WBGene00115941, WBGene00117048 -> Mixed, incl. Pyrimidine nucleobase metabolic process, and Permease family
WBGene00202743, WBGene00276173, WBGene00277755, WBGene00094702, WBGene00097129, WBGene00097130, WBGene00099445, WBGene00101705, WBGene00108059, WBGene00115941 -> Pyrimidine nucleobase metabolic process, and cytochrome-b5 reductase activity, acting on NAD(P)H
WBGene00202743, WBGene00277755, WBGene00094702, WBGene00097130, WBGene00115941 -> Amidohydrolase family, and Nucleobase binding
WBGene00280295, WBGene00280294, WBGene00101148, WBGene00102795, WBGene00112841, WBGene00117048 -> Mixed, incl. Monoamine oxidase activity, and Molybdopterin cofactor binding
WBGene00272727, WBGene00274079, WBGene00273891, WBGene00273213, WBGene00275903, WBGene00277162, WBGene00091477, WBGene00092814, WBGene00096430, WBGene00103117, WBGene00106695, WBGene00106705, WBGene00107074, WBGene00107467, WBGene00109920, WBGene00110768 -> Mixed, incl. Sir2 family, and NAD biosynthetic process
WBGene00272727, WBGene00273891, WBGene00092814, WBGene00096430, WBGene00103117, WBGene00107074, WBGene00109920 -> Sir2 family, and NAD biosynthetic process
WBGene00274079, WBGene00273213, WBGene00275903, WBGene00277162, WBGene00091477, WBGene00110768 -> Mixed, incl. HIT domain, and CoA pyrophosphatase activity
